Glycerol degradation via glycerol kinase pathway in Rhabdornis inornatus

Class: Polyol metabolism. Proteins placed by automatic annotation (unreviewed entries).

Other members. Genes: Gk_0 (RHAINO_R10864, A0A7K9KUN4), Gk_1 (RHAINO_R01423, A0A7K9L8Q0)
